Organism: Deinococcus maricopensis DSM 21211. Proteins placed by automatic annotation (unreviewed entries).

Member: phosphatidylglycerol--prolipoprotein diacylglyceryl transferase (EC 2.5.1.145). Genes: lgt (Deima_1187, E8U700)
  L-cysteinyl-[prolipoprotein] + a 1,2-diacyl-sn-glycero-3-phospho-(1'-sn-glycerol) = an S-1,2-diacyl-sn-glyceryl-L-cysteinyl-[prolipoprotein] + sn-glycerol 1-phosphate + H(+) [RHEA:56712]

Pathway: lipoprotein biosynthesis (diacylglyceryl transfer) (protein modification) in Deinococcus maricopensis DSM 21211.
